Organism: Methanospirillum stamsii. Proteins placed by automatic annotation (unreviewed entries).

Member: 7-carboxy-7-deazaguanine synthase (EC 4.3.99.3). Genes: queE (DLD82_03650, A0A2V2NH26)
  6-carboxy-5,6,7,8-tetrahydropterin + H(+) = 7-carboxy-7-carbaguanine + NH4(+) [RHEA:27974]
Member: 7-cyano-7-deazaguanine synthase (EC 6.3.4.20). Genes: queC (DLD82_03645, A0A2V2NH09)
  7-carboxy-7-carbaguanine + NH4(+) + 2 ATP = 7-cyano-7-carbaguanine + 2 AMP + 2 diphosphate + 2 H(+) [RHEA:27982]

Pathway: 7-cyano-7-deazaguanine biosynthesis (purine metabolism) in Methanospirillum stamsii.
